Organism: Mus musculus (translated from human by orthology)
Evidence: text mining, prediction, high-throughput screens or automatic expansion of pathway diagrams; not curated as such by hand

Text-mined or predicted regulation:
Transcription factors without a cited paper, each regulates transcription of [this gene product]: Cebpa, Ctcf, E2f4, Egr1, Ets1, Foxp1, Stat1, Tfap2c [PAZAR, DoRothEA confidence D]; Myc [RegNetwork, TRED, DoRothEA confidence D]

Target: Ssb
Identifier: P32067
Protein name: Lupus La protein homolog